Pathway: Styrene degradation - Aquihabitans sp. G128
KEGG pathway aqz00643
Organism: Aquihabitans sp. G128 (Prokaryotes > Bacteria > Actinomycetota > Aquihabitans)
The steps and any description are KEGG's general ones. This genome's genes are matched to them by orthology.
Class: Metabolism > Xenobiotics biodegradation and metabolism

[Reactions]
- Acrylamide => Acrylic acid. Acrylic acid + Ammonia <=> Acrylamide + H2O (R05551, EC 3.5.1.4). Catalysed by amidase: KSP35_09705, KSP35_12145, KSP35_20530, KSP35_20800, KSP35_22540.
- 2-Phenylacetamide => Phenylacetic acid. 2-Phenylacetamide + H2O <=> Phenylacetic acid + Ammonia (R02540, EC 3.5.1.4). Catalysed by amidase: KSP35_09705, KSP35_12145, KSP35_20530, KSP35_20800, KSP35_22540.
